Pathway: Inositol phosphate metabolism - Mesomycoplasma conjunctivae
KEGG pathway mco00562
Organism: Mesomycoplasma conjunctivae (Prokaryotes > Bacteria > Mycoplasmatota > Mesomycoplasma)
Derived from the reference map by orthology, which does not show that the pathway is active here.
Only part of this genome's gene assignments is listed here.
Class: Metabolism > Carbohydrate metabolism

Reactions:
* Glycerone phosphate => D-Glyceraldehyde 3-phosphate. D-Glyceraldehyde 3-phosphate <=> Glycerone phosphate (R01015, EC 5.3.1.1). Catalysed by triosephosphate isomerase (TIM): tpiA (MCJ_000850).
